NAD(+) biosynthesis in Hymenobacter arizonensis

Class: Cofactor biosynthesis. Proteins placed by automatic annotation (unreviewed entries).

Sub-pathway: nicotinate D-ribonucleotide from nicotinate
Step 1 of 1: nicotinate phosphoribosyltransferase (EC 6.3.4.21). Genes: SAMN04515668_3648 (A0A1I6AG82)
  5-phospho-alpha-D-ribose 1-diphosphate + nicotinate + ATP + H2O = nicotinate beta-D-ribonucleotide + ADP + phosphate + diphosphate [RHEA:36163]

Sub-pathway: quinolinate from L-kynurenine
Step 1 of 3: kynurenine 3-monooxygenase (EC 1.14.13.9). Genes: kmo (SAMN04515668_1671, A0A1I5X6D7)
  L-kynurenine + NADPH + O2 + H(+) = 3-hydroxy-L-kynurenine + NADP(+) + H2O [RHEA:20545]
Step 2 of 3: kynureninase (EC 3.7.1.3). Genes: kynU (SAMN04515668_1665, A0A1I5X6E6)
  L-kynurenine + H2O = anthranilate + L-alanine + H(+) [RHEA:16813]
  3-hydroxy-L-kynurenine + H2O = 3-hydroxyanthranilate + L-alanine + H(+) [RHEA:25143]
Step 3 of 3: 3-hydroxyanthranilate 3,4-dioxygenase (EC 1.13.11.6). Genes: nbaC (SAMN04515668_1662, A0A1I5X5V0)
  3-hydroxyanthranilate + O2 = (2Z,4Z)-2-amino-3-carboxymuconate 6-semialdehyde [RHEA:17953]

Sub-pathway: nicotinate D-ribonucleotide from quinolinate
Step 1 of 1: nicotinate-nucleotide diphosphorylase (carboxylating) (EC 2.4.2.19). Genes: SAMN04515668_2001 (A0A1I5XR48)
  nicotinate beta-D-ribonucleotide + CO2 + diphosphate = quinolinate + 5-phospho-alpha-D-ribose 1-diphosphate + 2 H(+) [RHEA:12733]

Sub-pathway: deamido-NAD(+) from nicotinate D-ribonucleotide
Step 1 of 1: nicotinate-nucleotide adenylyltransferase (EC 2.7.7.18). Genes: nadD (SAMN04515668_3439, A0A1I6A9F4)
  nicotinate beta-D-ribonucleotide + ATP + H(+) = deamido-NAD(+) + diphosphate [RHEA:22860]

Sub-pathway: NAD(+) from deamido-NAD(+) (L-Gln route)
Step 1 of 1: NAD(+) synthase (glutamine-hydrolyzing) (EC 6.3.5.1). Genes: nadE (SAMN04515668_3292, A0A1I5ZXR6)
  deamido-NAD(+) + L-glutamine + ATP + H2O = L-glutamate + AMP + diphosphate + NAD(+) + H(+) [RHEA:24384]
